Succinyl-CoA degradation in Caenorhabditis brenneri

Class: Ketone metabolism. Proteins placed by automatic annotation (unreviewed entries).

Sub-pathway: acetoacetyl-CoA from succinyl-CoA
Step 1 of 1: 3-oxoacid CoA-transferase (EC 2.8.3.5). Genes: CAEBREN_05038 (G0NNV9)
  a 3-oxo acid + succinyl-CoA = a 3-oxoacyl-CoA + succinate [RHEA:24564]
